Pyridoxal 5'-phosphate salvage in Pseudoalteromonas arctica

Class: Cofactor metabolism. Proteins placed by automatic annotation (unreviewed entries).

Sub-pathway: pyridoxal 5'-phosphate from pyridoxine 5'-phosphate
Step 1 of 1: pyridoxal 5'-phosphate synthase (EC 1.4.3.5). Genes: pdxH (HHO47_16145, A0A7Y0DVF4)
  pyridoxine 5'-phosphate + O2 = pyridoxal 5'-phosphate + H2O2 [RHEA:15149]
  pyridoxamine 5'-phosphate + O2 + H2O = pyridoxal 5'-phosphate + H2O2 + NH4(+) [RHEA:15817]
